Type IVB secretion/DNA transfer system in Chloracidobacterium thermophilum B

Genome GCF_000226295.1 (Acidobacteriota); 1 of 7 orthologous groups present.

- DotG, Type IVB secretion/DNA transfer system protein DotG/IcmE, contains pentapeptide repeats (COG1357): CABTHER_RS15860 (WP_014100282.1, 419 aa)
Not found in this genome: DotC (COG6034), DotD (COG6035), DotE (COG6036), DotF (COG6037), DotH (COG6038), DotN (COG6039)
